A KEGG organism pathway
Organism: Pseudomonas phoenicis 1P02AnB
Derived from the reference map by orthology, which does not show that the pathway is active here.
Only part of this genome's gene assignments is listed here.

## Reactions
  4-Hydroxy-3-polyprenylbenzoate => 2-Polyprenylphenol. 2-Polyprenylphenol + CO2 <=> 4-Hydroxy-3-polyprenylbenzoate (R04985, EC 4.1.1.98). Catalysed by flavin prenyltransferase: ubiX (AA0Z93_09805).
  2-Polyprenyl-6-hydroxyphenol => 2-Polyprenyl-6-methoxyphenol. 2-Polyprenyl-6-hydroxyphenol + S-Adenosyl-L-methionine <=> 2-Polyprenyl-6-methoxyphenol + S-Adenosyl-L-homocysteine (R08769, EC 2.1.1.222). Catalysed by 2-polyprenyl-6-hydroxyphenyl methylase / 3-demethylubiquinone-9 3-methyltransferase: ubiG (AA0Z93_02075).
  3-Demethylubiquinol => Ubiquinol. S-Adenosyl-L-methionine + 3-Demethylubiquinol <=> S-Adenosyl-L-homocysteine + Ubiquinol (R12657, EC 2.1.1.64). Catalysed by 2-polyprenyl-6-hydroxyphenyl methylase / 3-demethylubiquinone-9 3-methyltransferase: ubiG.
  Phylloquinone => Phylloquinol. Phylloquinone + NADH + H+ <=> Phylloquinol + NAD+ (R03816, EC 1.6.5.2). Catalysed by NAD(P)H dehydrogenase (quinone): wrbA (AA0Z93_02265).
  Menaquinone => Menaquinol. Menaquinone + H+ + NADH <=> Menaquinol + NAD+ (R02964, EC 1.6.5.2). Catalysed by NAD(P)H dehydrogenase (quinone): wrbA.
  4-Hydroxybenzoyl-CoA => 4-Hydroxybenzoate. 4-Hydroxybenzoyl-CoA + H2O <=> 4-Hydroxybenzoate + CoA (R01301, EC 3.1.2.23). Catalysed by 4-hydroxybenzoyl-CoA thioesterase: ybgC (AA0Z93_02655).

Name of this pathway: Ubiquinone and other terpenoid-quinone biosynthesis - Pseudomonas phoenicis 1P02AnB
KEGG pathway pphz00130
Class: Metabolism > Metabolism of cofactors and vitamins
